# Phytohormone action > cytokinin > biosynthesis > cytokinin phosphoribohydrolase

Organism: Musa acuminata
Source: MapMan bin assignment (PLAZA 5.0)

Genes assigned to this bin (21):
Ma01_g02620, Ma01_g04390, Ma01_g22180, Ma02_g01600, Ma02_g05580, Ma02_g10240, Ma02_g10350, Ma03_g27130, Ma03_g30950, Ma04_g03680, Ma04_g04970, Ma04_g16850, Ma06_g37820, Ma06_g38400, Ma07_g04180, Ma07_g18740, Ma08_g04040, Ma08_g15130, Ma08_g31810, Ma11_g00700, Ma11_g15090

Identifier: 11.4.1.2
Parent bin: Phytohormone action > cytokinin > biosynthesis
